Pathway: Cyanoamino acid metabolism - Mycoplasma iguanae
KEGG pathway migu00460
Organism: Mycoplasma iguanae (Prokaryotes > Bacteria > Mycoplasmatota > Mycoplasma)
Derived from the reference map by orthology, which does not show that the pathway is active here.
Only part of this genome's gene assignments is listed here.
Class: Metabolism > Metabolism of other amino acids

## Reactions
- L-Aspartate => L-Asparagine. ATP + L-Aspartate + Ammonia <=> AMP + Diphosphate + L-Asparagine (R00483, EC 6.3.1.1). Catalysed by aspartate--ammonia ligase: asnA (NV226_01955).
